MapMan bin: Cell wall organisation > pectin > rhamnogalacturonan I > modification and degradation > alpha-L-arabinofuranosidase activities > bifunctional alpha-L-arabinofuranosidase and beta-D-xylosidase (BXL)
Species: Ceratophyllum demersum
Database: MapMan bin assignment (PLAZA 5.0)
Identifier: 21.3.2.2.4.2
Parent bin: Cell wall organisation > pectin > rhamnogalacturonan I > modification and degradation > alpha-L-arabinofuranosidase activities

Genes assigned to this bin (4):
CDE08G0088 CDE07G1451 CDE05G1923 CDE05G3478
